IMP biosynthesis via de novo pathway in Algicella marina

Class: Purine metabolism. Proteins placed by automatic annotation (unreviewed entries).

Sub-pathway: IMP from 5-formamido-1-(5-phospho-D-ribosyl)imidazole-4-carboxamide
Step 1 of 1: IMP cyclohydrolase (EC 3.5.4.10); phosphoribosylaminoimidazolecarboxamide formyltransferase (EC 2.1.2.3). Genes: purH (GO499_12630, A0A6P1SZ39)
  IMP + H2O = 5-formamido-1-(5-phospho-D-ribosyl)imidazole-4-carboxamide [RHEA:18445]
  (6R)-10-formyltetrahydrofolate + 5-amino-1-(5-phospho-beta-D-ribosyl)imidazole-4-carboxamide = 5-formamido-1-(5-phospho-D-ribosyl)imidazole-4-carboxamide + (6S)-5,6,7,8-tetrahydrofolate [RHEA:22192]

Sub-pathway: N(1)-(5-phospho-D-ribosyl)glycinamide from 5-phospho-alpha-D-ribose 1-diphosphate
Step 1 of 2: amidophosphoribosyltransferase (EC 2.4.2.14). Genes: purF (GO499_06300, A0A6P1SYL6)
  5-phospho-beta-D-ribosylamine + L-glutamate + diphosphate = 5-phospho-alpha-D-ribose 1-diphosphate + L-glutamine + H2O [RHEA:14905]
Step 2 of 2: phosphoribosylamine--glycine ligase (EC 6.3.4.13). Genes: purD (GO499_07185, A0A6P1SZP4)
  5-phospho-beta-D-ribosylamine + glycine + ATP = N(1)-(5-phospho-beta-D-ribosyl)glycinamide + ADP + phosphate + H(+) [RHEA:17453]

Sub-pathway: N(2)-formyl-N(1)-(5-phospho-D-ribosyl)glycinamide from N(1)-(5-phospho-D-ribosyl)glycinamide (10-formyl THF route)
Step 1 of 1: phosphoribosylglycinamide formyltransferase 1 (EC 2.1.2.2). Genes: purN (GO499_06685, A0A6P1SWU0)
  N(1)-(5-phospho-beta-D-ribosyl)glycinamide + (6R)-10-formyltetrahydrofolate = N(2)-formyl-N(1)-(5-phospho-beta-D-ribosyl)glycinamide + (6S)-5,6,7,8-tetrahydrofolate + H(+) [RHEA:15053]

Sub-pathway: 5-amino-1-(5-phospho-D-ribosyl)imidazole from N(2)-formyl-N(1)-(5-phospho-D-ribosyl)glycinamide
Step 1 of 2: phosphoribosylformylglycinamidine synthase (EC 6.3.5.3). Genes: purL (GO499_04935, A0A6P1SYM5), purS (GO499_06335, A0A6P1SZP8)
  N(2)-formyl-N(1)-(5-phospho-beta-D-ribosyl)glycinamide + L-glutamine + ATP + H2O = 2-formamido-N(1)-(5-O-phospho-beta-D-ribosyl)acetamidine + L-glutamate + ADP + phosphate + H(+) [RHEA:17129]
Step 1 of 2: phosphoribosylformylglycinamidine synthase (EC 6.3.5.3); glutaminase (EC 3.5.1.2). Genes: purQ (GO499_06340, A0A6P1SVZ8)
  N(2)-formyl-N(1)-(5-phospho-beta-D-ribosyl)glycinamide + L-glutamine + ATP + H2O = 2-formamido-N(1)-(5-O-phospho-beta-D-ribosyl)acetamidine + L-glutamate + ADP + phosphate + H(+) [RHEA:17129]
  L-glutamine + H2O = L-glutamate + NH4(+) [RHEA:15889]
Step 2 of 2: phosphoribosylformylglycinamidine cyclo-ligase (EC 6.3.3.1). Genes: purM (GO499_06680, A0A6P1SYU4)
  2-formamido-N(1)-(5-O-phospho-beta-D-ribosyl)acetamidine + ATP = 5-amino-1-(5-phospho-beta-D-ribosyl)imidazole + ADP + phosphate + H(+) [RHEA:23032]

Sub-pathway: 5-amino-1-(5-phospho-D-ribosyl)imidazole-4-carboxylate from 5-amino-1-(5-phospho-D-ribosyl)imidazole (N5-CAIR route)
Step 1 of 2: 5-(carboxyamino)imidazole ribonucleotide synthase (EC 6.3.4.18). Genes: purK (GO499_00140, A0A6P1SWV3)
  5-amino-1-(5-phospho-beta-D-ribosyl)imidazole + hydrogencarbonate + ATP = 5-carboxyamino-1-(5-phospho-D-ribosyl)imidazole + ADP + phosphate + 2 H(+) [RHEA:19317]
Step 2 of 2: 5-(carboxyamino)imidazole ribonucleotide mutase (EC 5.4.99.18). Genes: purE (GO499_00145, A0A6P1SV94)
  5-carboxyamino-1-(5-phospho-D-ribosyl)imidazole + H(+) = 5-amino-1-(5-phospho-D-ribosyl)imidazole-4-carboxylate [RHEA:13193]

Sub-pathway: 5-amino-1-(5-phospho-D-ribosyl)imidazole-4-carboxamide from 5-amino-1-(5-phospho-D-ribosyl)imidazole-4-carboxylate
Step 1 of 2: phosphoribosylaminoimidazolesuccinocarboxamide synthase (EC 6.3.2.6). Genes: purC (GO499_06330, A0A6P1T2W4)
  5-amino-1-(5-phospho-D-ribosyl)imidazole-4-carboxylate + L-aspartate + ATP = (2S)-2-[5-amino-1-(5-phospho-beta-D-ribosyl)imidazole-4-carboxamido]succinate + ADP + phosphate + 2 H(+) [RHEA:22628]
Step 2 of 2: adenylosuccinate lyase (EC 4.3.2.2). Genes: GO499_06315 (A0A6P1T5I4)
  N(6)-(1,2-dicarboxyethyl)-AMP = fumarate + AMP [RHEA:16853]
  (2S)-2-[5-amino-1-(5-phospho-beta-D-ribosyl)imidazole-4-carboxamido]succinate = 5-amino-1-(5-phospho-beta-D-ribosyl)imidazole-4-carboxamide + fumarate [RHEA:23920]
